# Glycerolipid metabolism - Enterobacter chuandaensis
KEGG pathway echu00561
Organism: Enterobacter chuandaensis (Prokaryotes > Bacteria > Enterobacteria > Enterobacter)
Derived from the reference map by orthology, which does not show that the pathway is active here.
Only part of this genome's gene assignments is listed here.
Class: Metabolism > Lipid metabolism

## Reactions
  sn-Glycerol 3-phosphate => 1-Acyl-sn-glycerol 3-phosphate. sn-Glycerol 3-phosphate + Acyl-CoA <=> 1-Acyl-sn-glycerol 3-phosphate + CoA (R00851, EC 2.3.1.15). Catalysed by glycerol-3-phosphate O-acyltransferase: plsB (RQP59_01480).
  Glycerol => sn-Glycerol 3-phosphate. ATP + Glycerol <=> ADP + sn-Glycerol 3-phosphate (R00847, EC 2.7.1.30). Catalysed by glycerol kinase: glpK (RQP59_23190).
  Acyl phosphate + sn-Glycerol 3-phosphate => 1-Acyl-sn-glycerol 3-phosphate. Acyl phosphate + sn-Glycerol 3-phosphate <=> 1-Acyl-sn-glycerol 3-phosphate + Orthophosphate (R12241, EC 2.3.1.275). Catalysed by acyl phosphate:glycerol-3-phosphate acyltransferase: plsY (RQP59_20015).
  1,2-Diacyl-sn-glycerol => Phosphatidate. ATP + 1,2-Diacyl-sn-glycerol <=> ADP + Phosphatidate (R02240, EC 2.7.1.107). Catalysed by diacylglycerol kinase (ATP): RQP59_01485.
  Acyl-[acyl-carrier protein] => Acyl phosphate. Acyl-[acyl-carrier protein] + Orthophosphate <=> Acyl phosphate + Acyl-carrier protein (R12240, EC 2.3.1.274). Catalysed by phosphate acyltransferase: plsX (RQP59_08865).
